Organism: Carica papaya
Source: MapMan bin assignment (PLAZA 5.0)

Ferrochelatase (2):
Cpa.g.sc128.61, Cpa.g.sc138.18

Oxygenase (2):
Cpa.g.c24415.14, Cpa.g.sc75.25

Phytochromobilin synthase (1):
Cpa.g.sc84.16

MapMan bin: Coenzyme metabolism > tetrapyrrol biosynthesis > heme biosynthesis and modification
Identifier: 7.12.5
Parent bin: Coenzyme metabolism > tetrapyrrol biosynthesis
Child terms with annotated genes: Coenzyme metabolism > tetrapyrrol biosynthesis > heme biosynthesis and modification > ferrochelatase (2); Coenzyme metabolism > tetrapyrrol biosynthesis > heme biosynthesis and modification > heme oxygenase (2); Coenzyme metabolism > tetrapyrrol biosynthesis > heme biosynthesis and modification > phytochromobilin synthase (1)
